Thiamine metabolism in unclassified Clostridiales 5 (metagenomic species pangenome msp_0931)
Subsystem of Gut microbiome atlas model msp_0931, a genome-scale metabolic model of unclassified Clostridiales 5 (metagenomic species pangenome msp_0931). It holds 10 reactions.
The model file names no subsystems; reactions are grouped by the subsystem or pathway that their identifiers have in BiGG, VMH, KEGG or MetaCyc, so a group may be only a fragment of its pathway.

reaction | equation | compartment | EC | gene rule | PMID
ATP:4-amino-5-hydroxymethyl-2-methylpyrimidine 5-phosphotransferase | ATP + Toxopyrimidine -> ADP + 4-Amino-5-phosphomethyl-2-methylpyrimidine | cytosol | 2.7.1.49 | - | -
ATP:4-amino-2-methyl-5-phosphomethylpyrimidine phosphotransferase | ATP + 4-Amino-5-phosphomethyl-2-methylpyrimidine <-> ADP + 4-Amino-2-methyl-5-diphosphomethylpyrimidine | cytosol | 2.7.4.7 | - | -
2-Methyl-4-amino-5-hydroxymethylpyrimidine-diphosphate:4-methyl-5- | H+ + 4-Methyl-5--2-phosphoethyl-thiazole + 4-Amino-2-methyl-5-diphosphomethylpyrimidine <-> PPi + Thiamine phosphate | cytosol | 2.5.1.3 | - | -
thiamin phosphatase, extracellular | H2O + Thiamine phosphate -> Phosphate + H+ + Thiamin | cytosol | 3.1.3.-, 3.1.3.2 | - | -
ATP:thiamin pyrophosphotransferase | ATP + Thiamin -> AMP + TPP | cytosol | 2.7.6.2 | - | -
Thiamin diphosphate phosphohydrolase | H2O + TPP -> Phosphate + H+ + Thiamine phosphate | cytosol | 3.6.1.15 | - | -
ATP:thiamin pyrophosphotransferase | ATP + TPP <-> ADP + Thiamin triphosphate | cytosol | 2.7.4.15, 2.7.6.2 | - | -
ATP:4-methyl-5-(2-hydroxyethyl)-thiazole 2-phosphotransferase | ATP + 4-Methyl-5--2-hydroxyethyl-thiazole -> ADP + 4-Methyl-5--2-phosphoethyl-thiazole | cytosol | 2.7.1.50 | - | -
1-Deoxy-D-xylulose-5-phosphate pyruvate-lyase (carboxylating) | Pyruvate + H+ + Glyceraldehyde3-phosphate -> CO2 + 1-deoxy-D-xylulose5-phosphate | cytosol | 2.2.1.7 | - | -
L-cysteine:[ThiI] sulfurtransferase | L-Cysteine + C15811 <-> L-Alanine + C15812 | cytosol | 2.8.1.7 | - | -